Heme synthesis in Bacteroides ovatus ERR1203959
Subsystem of AGORA2 Bacteroides ovatus ERR1203959, a genome-scale metabolic model of Bacteroides ovatus ERR1203959, version 2.01. It holds 5 reactions and 1 gene.

1. Coproporphyrinogen Oxidase (O2 Required), EC 1.3.3.3
   Coproporphyrinogen III + 2 proton + O2 => 2 Carbon dioxide + 2 Water + Protoporphyrinogen IX  (cytosol)
   Genes: ERR1203959.contigs.RAST.CDS.467

2. glutamate-1-semialdehyde aminotransferase, EC 5.4.3.8
   L-Glutamate 1-semialdehyde <=> 5-Amino-4-oxopentanoate  (cytosol)

3. Porphobilinogen Synthase, EC 4.2.1.24
   2 5-Amino-4-oxopentanoate => 2 Water + proton + Porphobilinogen  (cytosol)

4. Hydroxymethylbilane Synthase, EC 2.5.1.61, 4.3.1.8
   Water + 4 Porphobilinogen => Hydroxymethylbilane + 4 Ammonium  (cytosol)

5. Uroporphyrinogen-Iii Synthase, EC 4.2.1.75
   Hydroxymethylbilane => Water + Uroporphyrinogen III  (cytosol)